L-histidine degradation into L-glutamate in Streptomonospora salina

Class: Amino-acid degradation. Proteins placed by automatic annotation (unreviewed entries).

Sub-pathway: N-formimidoyl-L-glutamate from L-histidine
Step 1 of 3: histidine ammonia-lyase (EC 4.3.1.3). Genes: HNR25_004396 (A0A841EBX8)
  L-histidine = trans-urocanate + NH4(+) [RHEA:21232]
Step 2 of 3: urocanate hydratase (EC 4.2.1.49). Genes: hutU (HNR25_004397, A0A841ECD4)
  4-imidazolone-5-propanoate = trans-urocanate + H2O [RHEA:13101]
Step 3 of 3: imidazolonepropionase (EC 3.5.2.7). Genes: hutI (HNR25_004400, A0A841EH04)
  4-imidazolone-5-propanoate + H2O = N-formimidoyl-L-glutamate [RHEA:23660]
